O-Antigen nucleotide sugar biosynthesis - Cheilinus undulatus (humphead wrasse)
KEGG pathway cud00541
Organism: Cheilinus undulatus (humphead wrasse) (Eukaryotes > Animals > Fishes > other Teleostei)
The steps and any description are KEGG's general ones. This genome's genes are matched to them by orthology.
Class: Metabolism > Glycan biosynthesis and metabolism

[CMP-Neu5Ac/Neu5Gc biosynthesis, animals, UDP-GlcNAc => CMP-Neu5Ac => CMP-Neu5Gc (module M00955, complete in this genome)]
(1) UDP-N-acetyl-alpha-D-glucosamine => N-Acetyl-D-mannosamine. UDP-N-acetyl-alpha-D-glucosamine + H2O <=> N-Acetyl-D-mannosamine + UDP (R00414, EC 3.2.1.183). Catalysed by bifunctional UDP-N-acetylglucosamine 2-epimerase / N-acetylmannosamine kinase: gne (121508197), 121508704.
(2) N-Acetyl-D-mannosamine => N-Acetyl-D-mannosamine 6-phosphate. ATP + N-Acetyl-D-mannosamine <=> ADP + N-Acetyl-D-mannosamine 6-phosphate (R02705, EC 2.7.1.60). Catalysed by bifunctional UDP-N-acetylglucosamine 2-epimerase / N-acetylmannosamine kinase: gne, 121508704.
(3) N-Acetyl-D-mannosamine 6-phosphate <=> N-Acetylneuraminate 9-phosphate. N-Acetylneuraminate 9-phosphate + Orthophosphate <=> N-Acetyl-D-mannosamine 6-phosphate + Phosphoenolpyruvate + H2O (R04435, EC 2.5.1.56, 2.5.1.57). Catalysed by sialic acid synthase: 121507902, 121508708, 121508709.
(4) N-Acetylneuraminate 9-phosphate => N-Acetylneuraminate. N-Acetylneuraminate 9-phosphate + H2O <=> N-Acetylneuraminate + Orthophosphate (R01805, EC 3.1.3.29). Catalysed by N-acylneuraminate-9-phosphatase: 121510761.
(5) N-Acetylneuraminate <=> CMP-N-acetylneuraminate. CTP + N-Acetylneuraminate <=> Diphosphate + CMP-N-acetylneuraminate (R01117, EC 2.7.7.43). Catalysed by N-acylneuraminate/3-deoxy-D-glycero-D-galacto-nononate cytidylyltransferase: cmasa (121504755).
(6) CMP-N-acetylneuraminate => CMP-N-glycoloylneuraminate. CMP-N-acetylneuraminate + 2 Ferrocytochrome b5 + Oxygen + 2 H+ <=> CMP-N-glycoloylneuraminate + 2 Ferricytochrome b5 + H2O (R01115, EC 1.14.18.2). Catalysed by CMP-N-acetylneuraminate monooxygenase: cmah (121505194).

[GDP-L-Fuc biosynthesis, GDP-Man => GDP-L-Fuc (module M01016, complete in this genome)]
(1) GDP-mannose => GDP-4-dehydro-6-deoxy-D-mannose. GDP-mannose <=> GDP-4-dehydro-6-deoxy-D-mannose + H2O (R00888, EC 4.2.1.47). Catalysed by GDPmannose 4,6-dehydratase: gmds (121512352).
(2) GDP-4-dehydro-6-deoxy-D-mannose => GDP-L-fucose. GDP-L-fucose + NADP+ <=> GDP-4-dehydro-6-deoxy-D-mannose + NADPH + H+ (R05692, EC 1.1.1.271). Catalysed by GDP-L-fucose synthase: 121503384, 121503522, 121504012, 121511814.

[Further reactions]
- UDP-glucose => UDP-glucuronate. UDP-glucose + H2O + 2 NAD+ <=> UDP-glucuronate + 2 NADH + 2 H+ (R00286, EC 1.1.1.22). Catalysed by UDPglucose 6-dehydrogenase: ugdh (121508416).
- D-Mannose 6-phosphate => 3-Deoxy-D-glycero-D-galacto-non-2-ulopyranosonate 9-phosphate. Phosphoenolpyruvate + D-Mannose 6-phosphate + H2O <=> 3-Deoxy-D-glycero-D-galacto-non-2-ulopyranosonate 9-phosphate + Orthophosphate (R11439, EC 2.5.1.132). Catalysed by sialic acid synthase: 121507902, 121508708, 121508709.
- 3-Deoxy-D-glycero-D-galacto-non-2-ulopyranosonate => CMP-3-deoxy-D-glycero-D-galacto-non-2-ulopyranosonate. CTP + 3-Deoxy-D-glycero-D-galacto-non-2-ulopyranosonate <=> Diphosphate + CMP-3-deoxy-D-glycero-D-galacto-non-2-ulopyranosonate (R11441, EC 2.7.7.92). Catalysed by N-acylneuraminate/3-deoxy-D-glycero-D-galacto-nononate cytidylyltransferase: cmasa.
- D-Mannose 1-phosphate <=> GDP-mannose. GTP + D-Mannose 1-phosphate <=> Diphosphate + GDP-mannose (R00885, EC 2.7.7.13). Catalysed by mannose-1-phosphate guanylyltransferase: gmppb (121507270), 121523006.
- Ferrocytochrome b5 + N-Acetylneuraminate => Ferricytochrome b5 + N-Glycoloyl-neuraminate. N-Acetylneuraminate + 2 Ferrocytochrome b5 + Oxygen + 2 H+ <=> N-Glycoloyl-neuraminate + 2 Ferricytochrome b5 + H2O (R01803, EC 1.14.18.2). Catalysed by CMP-N-acetylneuraminate monooxygenase: cmah.
- N-Glycoloyl-neuraminate <=> CMP-N-glycoloylneuraminate. CTP + N-Glycoloyl-neuraminate <=> Diphosphate + CMP-N-glycoloylneuraminate (R04215, EC 2.7.7.43). Catalysed by N-acylneuraminate/3-deoxy-D-glycero-D-galacto-nononate cytidylyltransferase: cmasa.
- Ferricytochrome b5 => Ferrocytochrome b5. NADH + 2 Ferricytochrome b5 <=> NAD+ + 2 Ferrocytochrome b5 + H+ (R00100, EC 1.6.2.2). Catalysed by cytochrome-b5 reductase: 121505771, 121514289, 121515334.
- N-Acetylneuraminate => N-Acetyl-D-mannosamine. N-Acetylneuraminate <=> N-Acetyl-D-mannosamine + Pyruvate (R01811, EC 4.1.3.3). Catalysed by N-acetylneuraminate lyase: npl (121511972).
- D-Glucose 1-phosphate <=> UDP-glucose. UTP + D-Glucose 1-phosphate <=> Diphosphate + UDP-glucose (R00289, EC 2.7.7.9). Catalysed by UTP--glucose-1-phosphate uridylyltransferase: 121508429, ugp2b (121511126).
- N-Acetyl-alpha-D-glucosamine 1-phosphate => UDP-N-acetyl-alpha-D-glucosamine. UTP + N-Acetyl-alpha-D-glucosamine 1-phosphate <=> Diphosphate + UDP-N-acetyl-alpha-D-glucosamine (R00416, EC 2.7.7.23). Catalysed by UDP-N-acetylglucosamine/UDP-N-acetylgalactosamine diphosphorylase: uap1 (121511980), uap1l1 (121524765).

[Modules complete in this genome]
- CMP-Neu5Ac/Neu5Gc biosynthesis, animals, UDP-GlcNAc => CMP-Neu5Ac => CMP-Neu5Gc (M00955)
- GDP-L-Fuc biosynthesis, GDP-Man => GDP-L-Fuc (M01016)
